AGORA2 Lactobacillus crispatus FB077 07: Miscellaneous
Organism: Lactobacillus crispatus FB077 07
11 reactions and 16 genes.
Reactions are grouped by the subsystem they have in other AGORA2 strains.

1. Amide hydrolase
   Amide + H2O <-> R total + Ammonium  (cytoplasm)
   Genes: WP_005727549.1 or HMPREF9249_RS04625

2. D-Glyceraldehyde 3-phosphate phosphatase
   L-arginine + Glyceraldehyde 3-phosphate <-> H+ + L-N2-(2-Carboxyethyl)arginine + phosphate  (cytoplasm)
   Genes: E6A57_RS01200 [WP_005725365.1] or HMPREF9249_RS00865

3. Peptidylproline Cis-Trans-Isomerase, EC 5.2.1.8
   Peptidylproline-(Omega=0) <-> Peptidylproline-(Omega=180)  (cytoplasm)
   Genes: WP_005728915.1
   Rhea 16240; KEGG R04273

4. alcohol:NAD+ oxidoreductase
   2-Hydroxymethylnaphthalene + NAD+ <-> 2-Naphthaldehyde + H+ + NADH  (cytoplasm)
   Genes: HMPREF9249_RS04510 or HMPREF9249_RS06855 or HMPREF9249_RS06860

5. alcohol:NAD+ oxidoreductase
   1-Hydroxymethylnaphthalene + NAD+ <-> 1-Naphthaldehyde + H+ + NADH  (cytoplasm)
   Genes: HMPREF9249_RS06860 or HMPREF9249_RS04510 or HMPREF9249_RS06855

6. Orthophosphoric-monoester phosphohydrolase (alkaline optimum)
   H2O + Phosphate monoester <-> H+ + alcohol + phosphate  (cytoplasm)
   Genes: WP_005724276.1

7. primary_alcohol:NAD+ oxidoreductase
   Primary alcohol + NAD+ <-> Aldehyde + H+ + NADH  (cytoplasm)
   Genes: HMPREF9249_RS04510 or HMPREF9249_RS06855 or HMPREF9249_RS06860

8. [Acetyl-CoA carboxylase] phosphate phosphohydrolase
   [Acetyl-CoA carboxylase] phosphate + H2O <-> [Acetyl-CoA carboxylase] + H+ + phosphate  (cytoplasm)
   Genes: WP_005728207.1 or WP_005718354.1 or E6A57_RS09190 [WP_005721790.1] or WP_005718721.1 or WP_005728209.1

9. Secondary_alcohol:NAD+ oxidoreductase
   Secondary alcohol + NAD+ <-> H+ + Ketone + NADH  (cytoplasm)
   Genes: HMPREF9249_RS06860 or HMPREF9249_RS04510 or HMPREF9249_RS06855

10. CTP:D-Tagatose 6-Phosphate 1-Phosphotransferase
   D-tagatofuranose 6-phosphate(2-) + CTP <-> D-tagatofuranose 1,6-bisphosphate(4-) + CDP + H+  (cytoplasm)
   Genes: HMPREF9249_RS10275 or HMPREF9249_RS10270
   MetaNetX MNXR105355

11. ITP:D-Tagatose 6-Phosphate 1-Phosphotransferase
   D-tagatofuranose 6-phosphate(2-) + ITP(3-) <-> D-tagatofuranose 1,6-bisphosphate(4-) + H+ + IDP(3-)  (cytoplasm)
   Genes: HMPREF9249_RS10275 or HMPREF9249_RS10270
   MetaNetX MNXR105356

Genes: WP_005727549.1, HMPREF9249_RS04625, E6A57_RS01200, HMPREF9249_RS00865, WP_005728915.1, HMPREF9249_RS04510, HMPREF9249_RS06855, HMPREF9249_RS06860, WP_005724276.1, WP_005728207.1, WP_005718354.1, E6A57_RS09190, WP_005718721.1, WP_005728209.1, HMPREF9249_RS10275, HMPREF9249_RS10270